Organism: Limnoglobus roseus PX52, genome GCF_008254045.1 (Planctomycetota); 12 of 24 orthologous groups of one pathway present.

- CysG, Uroporphyrinogen-III C-methyltransferase (COG0007; EC 2.1.1.107): PX52LOC_RS01815 (WP_149108476.1, 263 aa), PX52LOC_RS14160 (WP_149110713.1, 516 aa)
  uroporphyrinogen III + 2 S-adenosyl-L-methionine = precorrin-2 + 2 S-adenosyl-L-homocysteine + H(+)
- CobL, Precorrin-6B methylase 1 (COG2241; EC 2.1.1.132): PX52LOC_RS34965 (WP_149114425.1, 414 aa)
  precorrin-6B + 2 S-adenosyl-L-methionine = precorrin-8X + 2 S-adenosyl-L-homocysteine + CO2 + 3 H(+)
- CobL, Precorrin-6B methylase 2 (COG2242; EC 2.1.1.132): PX52LOC_RS34965 (WP_149114425.1, 414 aa)
  precorrin-6B + 2 S-adenosyl-L-methionine = precorrin-8X + 2 S-adenosyl-L-homocysteine + CO2 + 3 H(+)
- CobN, Cobalamin biosynthesis protein CobN, Mg-chelatase (COG1429; EC 6.6.1.2): PX52LOC_RS25690 (WP_149112765.1, 1446 aa)
  hydrogenobyrinate a,c-diamide + Co(2+) + ATP + H2O = cob(II)yrinate a,c diamide + ADP + phosphate + 5 H(+)
- BtuR, ATP:corrinoid adenosyltransferase (COG2109; EC 2.5.1.17): PX52LOC_RS25705 (WP_149112768.1, 201 aa)
  (1) 2 cob(II)alamin + reduced [electron-transfer flavoprotein] + 2 ATP = 2 adenosylcob(III)alamin + 2 triphosphate + oxidized [electron-transfer flavoprotein] + 3 H(+). (2) 2 cob(II)yrinate a,c diamide + reduced [electron-transfer flavoprotein] + 2 ATP = 2 adenosylcob(III)yrinate a,c-diamide + 2 triphosphate + oxidized [electron-transfer flavoprotein] + 3 H(+)
- PduO, Cob(II)alamin adenosyltransferase (COG2096; EC 2.5.1.17): PX52LOC_RS33490 (WP_149114159.1, 189 aa)
  (1) 2 cob(II)alamin + reduced [electron-transfer flavoprotein] + 2 ATP = 2 adenosylcob(III)alamin + 2 triphosphate + oxidized [electron-transfer flavoprotein] + 3 H(+). (2) 2 cob(II)yrinate a,c diamide + reduced [electron-transfer flavoprotein] + 2 ATP = 2 adenosylcob(III)yrinate a,c-diamide + 2 triphosphate + oxidized [electron-transfer flavoprotein] + 3 H(+)
- CobQ, Cobyric acid synthase (COG1492; EC 6.3.5.10): PX52LOC_RS25700 (WP_149112767.1, 503 aa)
  adenosylcob(III)yrinate a,c-diamide + 4 L-glutamine + 4 ATP + 4 H2O = adenosylcob(III)yrate + 4 L-glutamate + 4 ADP + 4 phosphate + 4 H(+)
- CbiB, Cobalamin biosynthesis protein CobD/CbiB (COG1270; EC 6.3.1.10): PX52LOC_RS25725 (WP_218575162.1, 314 aa)
  (1) (R)-1-aminopropan-2-yl phosphate + adenosylcob(III)yrate + ATP = adenosylcob(III)inamide phosphate + ADP + phosphate + H(+). (2) (R)-1-aminopropan-2-ol + adenosylcob(III)yrate + ATP = adenosylcob(III)inamide + ADP + phosphate + H(+)
- CobU, Adenosyl cobinamide kinase/adenosyl cobinamide phosphate guanylyltransferase (COG2087; EC 2.7.7.62;EC 2.7.1.156): PX52LOC_RS25715 (WP_149112770.1, 188 aa)
  adenosylcob(III)inamide phosphate + GTP + H(+) = adenosylcob(III)inamide-GDP + diphosphate; (1) adenosylcob(III)inamide + GTP = adenosylcob(III)inamide phosphate + GDP + H(+). (2) adenosylcob(III)inamide + ATP = adenosylcob(III)inamide phosphate + ADP + H(+)
- CobS, Cobalamin synthase CobS (adenosylcobinamide-GDP ribazoletransferase) (COG0368; EC 2.7.8.26): PX52LOC_RS25660 (WP_149112760.1, 259 aa)
  (1) alpha-ribazole + adenosylcob(III)inamide-GDP = adenosylcob(III)alamin + GMP + H(+). (2) alpha-ribazole 5'-phosphate + adenosylcob(III)inamide-GDP = adenosylcob(III)alamin 5'-phosphate + GMP + H(+)
- SirB, Sirohydrochlorin ferrochelatase (COG2138; EC 4.99.1.3): PX52LOC_RS11125 (WP_149110167.1, 122 aa)
  (1) Co-sirohydrochlorin + 2 H(+) = sirohydrochlorin + Co(2+). (2) Co-precorrin-2 + 3 H(+) = precorrin-2 + Co(2+)
- CobT, NaMN:DMB phosphoribosyltransferase (COG2038; EC 2.4.2.21): PX52LOC_RS25665 (WP_149112761.1, 333 aa)
  5,6-dimethylbenzimidazole + nicotinate beta-D-ribonucleotide = alpha-ribazole 5'-phosphate + nicotinate + H(+)
Not found in this genome: CobF (COG2243), CobJ (COG1010), CobM (COG2875), CobK (COG2099), CobH (COG2082), CobB (COG1797), CobT2 (COG4547), CobY (COG2266), CbiK (COG4822), CbiG (COG2073), CbiD (COG1903), CbiZ (COG1865)

Pathway or system: Cobalamine/B12 biosynthesis.
